Fatty acid biosynthesis in Sulfitobacter brevis

Class: Lipid metabolism. Proteins placed by automatic annotation (unreviewed entries).

Member: enoyl-[acyl-carrier-protein] reductase (NADH) (EC 1.3.1.9). Genes: SAMN04488523_104254 (A0A1I1X5L2), SAMN04488523_109159 (A0A1I2CLC3)
  a 2,3-saturated acyl-[ACP] + NAD(+) = a (2E)-enoyl-[ACP] + NADH + H(+) [RHEA:10240]
Member: beta-ketoacyl-[acyl-carrier-protein] synthase III (EC 2.3.1.180). Genes: fabH (SAMN04488523_102201, A0A1I1UPV3)
  malonyl-[ACP] + acetyl-CoA + H(+) = 3-oxobutanoyl-[ACP] + CO2 + CoA [RHEA:12080]
Member: 3-hydroxyacyl-[acyl-carrier-protein] dehydratase (EC 4.2.1.59). Genes: SAMN04488523_104250 (A0A1I1X585)
  a (3R)-hydroxyacyl-[ACP] = a (2E)-enoyl-[ACP] + H2O [RHEA:13097]
Member: 3-oxoacyl-[acyl-carrier-protein] reductase (EC 1.1.1.100). Genes: SAMN04488523_106173 (A0A1I1ZJP8)
  a (3R)-hydroxyacyl-[ACP] + NADP(+) = a 3-oxoacyl-[ACP] + NADPH + H(+) [RHEA:17397]
Member: beta-ketoacyl-[acyl-carrier-protein] synthase I (EC 2.3.1.41); beta-ketoacyl-[acyl-carrier-protein] synthase II (EC 2.3.1.179). Genes: SAMN04488523_106176 (A0A1I1ZK59)
  a fatty acyl-[ACP] + malonyl-[ACP] + H(+) = a 3-oxoacyl-[ACP] + holo-[ACP] + CO2 [RHEA:22836]
  (9Z)-hexadecenoyl-[ACP] + malonyl-[ACP] + H(+) = 3-oxo-(11Z)-octadecenoyl-[ACP] + holo-[ACP] + CO2 [RHEA:55040]
Other members. Genes: SAMN04488523_106147 (A0A1I1ZJV3), acpP (SAMN04488523_106174, A0A1I1ZN21)
